# RNA processing > pre-mRNA splicing > spliceosome-associated non-snRNP MOS4-associated complex (MAC) > associated components > component MAC7

Organism: Medicago truncatula
Source: MapMan bin assignment (PLAZA 5.0)

Genes assigned to this bin (1):
- Medtr1g038815

Identifier: 16.2.5.2.3
Parent bin: RNA processing > pre-mRNA splicing > spliceosome-associated non-snRNP MOS4-associated complex (MAC) > associated components
